MapMan bin: Protein biosynthesis > ribosome biogenesis > large ribosomal subunit (LSU) > LSU proteome > component RPL39
Species: Tarenaya hassleriana
Database: MapMan bin assignment (PLAZA 5.0)
Identifier: 17.1.2.1.42
Parent bin: Protein biosynthesis > ribosome biogenesis > large ribosomal subunit (LSU) > LSU proteome

Genes assigned to this bin (6):
- THA.LOC104799042
- THA.LOC104803639
- THA.LOC104803852
- THA.LOC104814119
- THA.LOC104815003
- THA.LOC104818600
